Peptidoglycan recycling in Povalibacter uvarum

Class: Cell wall biogenesis. Proteins placed by automatic annotation (unreviewed entries).

Member: UDP-N-acetylmuramate L-alanyl-gamma-D-glutamyl-meso-2,6-diaminoheptanedioate ligase (EC 6.3.2.45). Genes: mpl (HNQ60_004599, A0A841HUS3)
  UDP-N-acetyl-alpha-D-muramate + L-alanyl-gamma-D-glutamyl-meso-2,6-diaminopimelate + ATP = UDP-N-acetyl-alpha-D-muramoyl-L-alanyl-gamma-D-glutamyl-meso-2,6-diaminopimelate + ADP + phosphate + H(+) [RHEA:29563]
Other members. Genes: nagZ (HNQ60_000656, A0A841HHL5)
